Siroheme biosynthesis in Cadophora malorum

Class: Porphyrin-containing compound metabolism. Proteins placed by automatic annotation (unreviewed entries).

Sub-pathway: sirohydrochlorin from precorrin-2
Step 1 of 1: precorrin-2 dehydrogenase (EC 1.3.1.76). Genes: IFR04_002804 (A0A8H7WFS6)
  precorrin-2 + NAD(+) = sirohydrochlorin + NADH + 2 H(+) [RHEA:15613]
